Organism: Helianthus annuus
Source: MapMan bin assignment (PLAZA 5.0)

Genes assigned to this bin (2):
- HanXRQChr17g0543991
- HanXRQChr12g0374431

MapMan bin: Cell cycle organisation > germline development > male germ cell division > regulatory factor (DAZ)
Identifier: 13.7.1.2
Parent bin: Cell cycle organisation > germline development > male germ cell division
